# Naphthalene degradation - Shinella sumterensis
KEGG pathway ssum00626
Organism: Shinella sumterensis (Prokaryotes > Bacteria > Alphaproteobacteria > Shinella)
Projected from a reference pathway through KEGG orthologs, so not all of it need apply to this organism.
Class: Metabolism > Xenobiotics biodegradation and metabolism

[Reactions]
* 1-Hydroxymethylnaphthalene => 1-Naphthaldehyde. 1-Hydroxymethylnaphthalene + NAD+ <=> 1-Naphthaldehyde + NADH + H+ (R06917, EC 1.1.1.1). Catalysed by alcohol dehydrogenase: Q9314_05765; S-(hydroxymethyl)glutathione dehydrogenase / alcohol dehydrogenase: Q9314_02205; alcohol dehydrogenase, propanol-preferring: Q9314_05765, adhP (Q9314_12225), Q9314_22635.
* (2-Naphthyl)methanol => 2-Naphthaldehyde. (2-Naphthyl)methanol + NAD+ <=> 2-Naphthaldehyde + NADH + H+ (R06927, EC 1.1.1.1). Catalysed by alcohol dehydrogenase: Q9314_05765; S-(hydroxymethyl)glutathione dehydrogenase / alcohol dehydrogenase: Q9314_02205; alcohol dehydrogenase, propanol-preferring: Q9314_05765, adhP, Q9314_22635.
